L-tryptophan biosynthesis in Ruania alkalisoli

Class: Amino-acid biosynthesis. Proteins placed by automatic annotation (unreviewed entries).

Sub-pathway: L-tryptophan from chorismate
Step 1 of 5: anthranilate synthase (EC 4.1.3.27). Genes: trpE (IM660_08880, A0A7M1SXP1)
  chorismate + L-glutamine = anthranilate + pyruvate + L-glutamate + H(+) [RHEA:21732]
Step 2 of 5: anthranilate phosphoribosyltransferase (EC 2.4.2.18). Genes: trpD (IM660_10460, A0A7M1SNZ3)
  N-(5-phospho-beta-D-ribosyl)anthranilate + diphosphate = 5-phospho-alpha-D-ribose 1-diphosphate + anthranilate [RHEA:11768]
Step 4 of 5: indole-3-glycerol-phosphate synthase (EC 4.1.1.48). Genes: trpC (IM660_08905, A0A7M1SZD1)
  1-(2-carboxyphenylamino)-1-deoxy-D-ribulose 5-phosphate + H(+) = (1S,2R)-1-C-(indol-3-yl)glycerol 3-phosphate + CO2 + H2O [RHEA:23476]
Step 5 of 5: tryptophan synthase (EC 4.2.1.20). Genes: trpA (IM660_08915, A0A7M1SXL3), trpB (IM660_08910, A0A7M1SXP9)
  (1S,2R)-1-C-(indol-3-yl)glycerol 3-phosphate + L-serine = D-glyceraldehyde 3-phosphate + L-tryptophan + H2O [RHEA:10532]
